2585119.3 (emmamglass/ProbioticsAndWomensHealth), a genome-scale metabolic model of Alistipes dispar: subsystems with one or two reactions
The model file names no subsystems; reactions are grouped by the subsystem or pathway that their identifiers have in BiGG, VMH, KEGG or MetaCyc, so a group may be only a fragment of its pathway.
Gene identifiers with a prefix, such as aswu:HUW51_05890, appear to be sequence matches in KEGG and can belong to other species.

1. N-Acetyl-D-galactosaminyl-(N-acetylneuraminyl)-D-galactosyl-D- glucosylceramide N-acetylhexosaminohydrolase, EC 3.2.1.52
   GM2 + H2O ⇌ N-Acetyl-beta-D-galactosamine + GM3  (cytosol)
   Genes: aswu:HUW51_05890 or afd:Alfi_0052 or mrub:DEO27_011505 or erm:EYR00_13265 or fbe:FF125_09250 or smb:smi_1537 or ada:A5CPEGH6_17590 or ada:A5CPEGH6_16540 or ada:A5CPEGH6_09800 or gdj:Gdia_1396 or bxy:BXY_17860 or ada:A5CPEGH6_22540 or bth:BT_3598 or ada:A5CPEGH6_04600 or ada:A5CPEGH6_09790
Subsystem: Glycosphingolipid biosynthesis - ganglio series

1. Mipp1, EC 3.1.3.80
   DPG + H2O ⇌ 2-Phospho-D-glycerate + Phosphate  (cytosol)
   Genes: fmo:C4N19_07540
Subsystem: Rapoport-Luebering glycolytic shunt

1. 3-Ketolactose Hydrolase, EC 3.2.1.23
   3-Ketolactose + H2O ⇌ beta-D-Glucose + 3-Keto-beta-D-galactose  (cytosol)
   Genes: ada:A5CPEGH6_18730 or ada:A5CPEGH6_13030 or ada:A5CPEGH6_17830 or alus:STSP2_02529 or lrs:PX52LOC_03356 or bcel:BcellWH2_02728 or ada:A5CPEGH6_19340 or ttj:TTHB032 or ada:A5CPEGH6_06540 or ada:A5CPEGH6_23160
Subsystem: lactose degradation II

1. O3-Acetyl-L-serine acetate-lyase (adding hydrogen sulfide), EC 2.5.1.47
   O-Acetyl-L-serine + Selenide ⇌ Selenocysteine + Acetate  (cytosol)
   Genes: pfla:Pflav_073950
Subsystem: superpathway of seleno-compound metabolism

1. rxn07573, EC 1.1.1.-
   3-Oxostearoyl-CoA + NADPH + H+ ⇌ 3-Hydroxystearoyl-CoA + NADP  (cytosol)
   Genes: mac:MA_2686 or ada:A5CPEGH6_21840 or kur:ASO14_970
Subsystem: Biosynthesis of unsaturated fatty acids

1. Transketolase, Putative, EC 2.2.1.1
   D-fructose-6-phosphate + Glyceraldehyde3-phosphate ⇌ D-Xylulose5-phosphate + D-Erythrose4-phosphate  (cytosol)
   Genes: apv:Apar_0129 or ada:A5CPEGH6_06900
2. Sedoheptulose 1,7-Bisphosphate D-Glyceraldehyde-3-Phosphate-Lyase, EC 4.1.2.-, 4.1.2.13
   D-Erythrose4-phosphate + Glycerone-phosphate ⇌ Sedoheptulose 1,7-bisphosphate  (cytosol)
   Genes: ada:A5CPEGH6_09530 or ada:A5CPEGH6_11740
Subsystem: Carbon fixation in photosynthetic organisms

1. Glu-Trna(Gln):L-Glutamine Amido-Ligase(Adp-Forming), EC 6.3.5.7
   Glu-tRNA(Gln) + H2O + ATP + L-Glutamine ⇌ Gln-tRNA(Gln) + ADP + Phosphate + L-Glutamate + H+  (cytosol)
   Genes: era:ERE_19120
2. Asp-tRNA(Asn):L-glutamine amido-ligase (ADP-forming), EC 6.3.5.6
   Asn-tRNA(Asn) + ADP + Phosphate + L-Glutamate + 2 H+ ⇌ Asp-tRNA(Asn) + H2O + ATP + L-Glutamine  (cytosol)
   Genes: era:ERE_19120
Subsystem: Aminoacyl-tRNA biosynthesis

1. Pyruvate Dehydrogenase, EC 1.2.1.-, 1.2.1.M10, 1.2.4.1
   CoA + NAD + Pyruvate ⇌ NADH + CO2 + Acetyl-CoA  (cytosol)
   Genes: ada:A5CPEGH6_24030 or myt:MYE_02215
Subsystem: pyruvate fermentation to acetate and lactate I

1. 2-Oxoglutarate dehydrogenase complex, EC 1.2.1.M9, 1.2.4.2, 1.8.1.4
   NAD + CoA + 2-Oxoglutarate ⇌ Succinyl-CoA + NADH + CO2  (cytosol)
   Genes: ada:A5CPEGH6_24030
Subsystem: superpathway of cytosolic glycolysis (plants), pyruvate dehydrogenase and TCA cycle

1. FMN reductase, EC 1.5.1.-, 1.5.1.29, 1.5.1.38
   FMN + NADPH + H+ ⇌ FMNH2 + NADP  (cytosol)
   Genes: ada:A5CPEGH6_08730 or grc:GI584_18350 or paea:R70723_27045
2. FMNH2:NAD+ oxidoreductase, EC 1.5.1.-, 1.5.1.29, 1.5.1.39
   NAD + FMNH2 ⇌ NADH + FMN + H+  (cytosol)
   Genes: psil:PMA3_18105 or paea:R70723_27045
Subsystem: Butirosin and neomycin biosynthesis

1. Acylamide aminohydrolase, EC 3.5.1.4
   Benzamide + H2O → Benzoate + NH3  (cytosol)
   Genes: lagg:B0E33_10030 or vei:Veis_0353
2. 4-Nitrophenylphosphatase, EC 3.1.3.1, 3.1.3.2, 3.1.3.41
   4-Nitrophenyl phosphate + H2O ⇌ PNP + Phosphate  (cytosol)
   Genes: acou:A5CBH24_13890
Subsystem: Aminobenzoate degradation

1. Alcohol:Nad+ Oxidoreductase, EC 1.1.1.1
   (2-Naphthyl)methanol + NAD ⇌ 2-Naphthaldehyde + NADH + H+  (cytosol)
   Genes: bfr:BF1290
2. 1-Hydroxymethylnaphthalene:Nad+ Oxidoreductase, EC 1.1.1.1
   1-Naphthalenemethanol + NAD ⇌ 1-Naphthaldehyde + NADH + H+  (cytosol)
   Genes: bfr:BF1290
Subsystem: Naphthalene degradation

1. Retinol Dehydrogenase, EC 1.1.1.1, 1.1.1.105
   Retinol + NAD ⇌ Retinal + NADH + H+  (cytosol)
   Genes: bfr:BF1290
Subsystem: Retinol metabolism

1. epsilon-Caprolactone lactonohydrolase, EC 3.1.1.-, 3.1.1.17
   2-Oxepanone + H2O → 6-Hydroxyhexanoate + H+  (cytosol)
   Genes: brc:BCCGELA001_30945 or kphy:AOZ06_24390
Subsystem: Caprolactam degradation

1. 1-deoxy-1-imino-D-erythrose 4-phosphate synthase, EC 2.2.1.1
   Aminofructose 6-phosphate + ribose-5-phosphate ⇌ Iminoerythrose 4-phosphate + Sedoheptulose7-phosphate  (cytosol)
   Genes: apv:Apar_0129 or ada:A5CPEGH6_06900
Subsystem: Biosynthesis of ansamycins

1. 2-Isopropylmalate Synthase, EC 2.3.3.13, 4.1.3.12
   H2O + Acetyl-CoA + 3-Methyl-2-oxobutanoate → 2-Isopropylmalate + CoA + H+  (cytosol)
   Genes: acel:acsn021_37080
2. Pyruvate:2-Oxobutanoate Acetaldehydetransferase (Decarboxylating), EC 2.2.1.6
   Pyruvate + H+ + 2-Oxobutyrate ⇌ 2-Aceto-2-hydroxybutanoate + CO2  (cytosol)
Subsystem: Valine, leucine and isoleucine biosynthesis

1. Glutathione: 15-HPETE oxidoreductase, EC 1.11.1.9
   15(S)-HPETE + 2 GSH → Oxidized glutathione + 15(S)-HETE + H2O  (cytosol)
   Genes: bcac:CGC64_06635 or limn:HKT17_11010
2. Glutathione: 5-HPETE oxidoreductase, EC 1.11.1.9
   5(S)-HPETE + 2 GSH → 5-HETE + H2O + Oxidized glutathione  (cytosol)
   Genes: bcac:CGC64_06635 or limn:HKT17_11010
Subsystem: Arachidonic acid metabolism

1. D-Glucuronolactone:NAD+ oxidoreductase, EC 1.2.1.3
   Glucurone + 2 H2O + NAD ⇌ D-Glucarate + NADH + 3 H+  (cytosol)
   Genes: ada:A5CPEGH6_12440
2. L-ascorbate 6-phosphate lactonase, EC 3.1.1.-
   L-Ascorbate 6-phosphate + H2O ⇌ 3-keto-L-gulonate-6-phosphate  (cytosol)
   Genes: pbd:PBOR_25150
Subsystem: Ascorbate and aldarate metabolism

1. GDPmannose:dolichyl-phosphate O-beta-D-mannosyltransferase, EC 2.4.1.83
   Dolichyl phosphate + H+ + GDP-mannose ⇌ Dolichyl phosphate D-mannose + GDP  (cytosol)
   Genes: ada:A5CPEGH6_17250 or cmp:Cha6605_2840 or nur:ATY38_02555
Subsystem: N-Glycan biosynthesis

1. Udp-N-Acetyl-D-Glucosamine:Undecaprenyl-Phosphate N-Acetyl-D-Glucosamine Phosphotransferase, EC 2.7.8.33
   UDP-N-acetylglucosamine + Undecaprenylphosphate ⇌ Undecaprenyl diphospho N-acetyl-glucosamine + UMP  (cytosol)
   Genes: ada:A5CPEGH6_05070 or gur:Gura_3046
Subsystem: enterobacterial common antigen biosynthesis

1. Cis-4,5-Dihydroxycyclohexa-1(6),2-Diene-1,2-Dicarboxylate:Nad+ Oxidoreductase, EC 1.3.1.64
   Phthalate-4,5-cis-dihydrodiol + NAD → 4,5-Dihydroxyphthalate + NADH + H+  (cytosol)
   Genes: ppsc:EHS13_03485
Subsystem: Polycyclic aromatic hydrocarbon degradation

1. 5alpha-pregnane-3,20-dione:NADP+ 5-oxidoreductase, EC 1.3.1.22, 1.3.1.30
   5alpha-Pregnane-3,20-dione + NADP ⇌ Progesterone + NADPH + H+  (cytosol)
   Genes: ada:A5CPEGH6_20250
2. 5alpha-Dihydrodeoxycorticosterone:NADP+ 5-oxidoreductase, EC 1.3.1.30
   DOC + NADPH + H+ ⇌ Allopregnane-21-ol-3,20-dione + NADP  (cytosol)
   Genes: ada:A5CPEGH6_20250
Subsystem: Steroid hormone biosynthesis

1. Beta-D-Glucosyl-2-Coumarinate Glucohydrolase, EC 3.2.1.21
   beta-D-Glucosyl-2-coumarinate + H2O ⇌ 2-Coumarinate + beta-D-Glucose  (cytosol)
   Genes: pjd:Pjdr2_1850 or salh:HMF8227_00894 or mfol:DXT68_14260 or ada:A5CPEGH6_21390 or dun:FDZ78_00815 or noa:BKM31_32915
2. S-Adenosyl-L-Methionine:Caffeoyl-Coa 3-O-Methyltransferase, EC 2.1.1.104
   5-Hydroxyferuloyl-CoA + S-Adenosyl-L-methionine ⇌ Sinapoyl-CoA + S-Adenosyl-homocysteine + H+  (cytosol)
   Genes: ada:A5CPEGH6_24120
Subsystem: Phenylpropanoid biosynthesis

1. octanoyl-[acp]:protein N6-octanoyltransferase, EC 2.3.1.181
   Apoprotein + Octanoyl-ACP ⇌ Protein N6-(octanoyl)lysine + H+ + ACP  (cytosol)
   Genes: pcre:NCTC12858_00622 or bdo:EL88_08185 or ada:A5CPEGH6_12280
Subsystem: Lipoic acid metabolism

1. D-Arabinose-5-Phosphate Aldose-Ketose-Isomerase, EC 5.3.1.13
   D-Ribulose5-phosphate ⇌ D-Arabinose5-phosphate  (cytosol)
   Genes: ada:A5CPEGH6_18430
Subsystem: superpathway of (Kdo)2-lipid A biosynthesis

1. ALAR, EC 5.1.1.1
   L-Alanine ⇌ D-Alanine  (cytosol)
   Genes: aps:CFPG_122
2. ALAALAr, EC 6.3.2.4
   2 D-Alanine + ATP → ADP + Phosphate + H+ + Ala-Ala  (cytosol)
   Genes: ada:A5CPEGH6_23960
Subsystem: D-Alanine metabolism

1. Adenylyl-Molybdopterin:Molybdate Molybdate Transferase (Amp-Forming), EC 2.10.1.1
   Molybdate + 5'-O-{[({[(5aR,8R,9aR)-2-amino-4-oxo-6-sulfanyl-7-sulfido-3,5,5a,8,9a,10-hexahydro-4H-pyrano[3,2-g]pteridin-8-yl]methoxy}phosphinato)oxy]phosphinato}adenosine + H+ ⇌ Mo-molybdopterin + H2O + AMP  (cytosol)
   Genes: aai:AARI_04680 or iva:Isova_2221
Subsystem: molybdenum cofactor biosynthesis

1. Phosphonoacetate phosphonohydrolase, EC 3.11.1.2
   Fosfonet + H2O → Phosphate + Acetate + H+  (cytosol)
   Genes: smaz:LH19_15825
Subsystem: Phosphonate and phosphinate metabolism

1. 5-fluoromuconolactone lactonohydrolase, EC 3.1.1.45
   5-Fluoromuconolactone + H2O ⇌ F- + 2 H+ + Maleylacetate  (cytosol)
   Genes: thc:TCCBUS3UF1_17280 or bcep:APZ15_35460
2. 4-fluoromuconolactone lactonohydrolase, EC 3.1.1.45
   4-Fluoromuconolactone + H2O ⇌ 2 H+ + F- + Maleylacetate  (cytosol)
   Genes: thc:TCCBUS3UF1_17280 or bcep:APZ15_35460
Subsystem: Fluorobenzoate degradation

1. 4-Methylcatechol:oxygen 2,3-oxidoreductase(decyclizing), EC 1.13.11.2
   4-Methylcatechol + O2 → 2-Hydroxy-5-methyl-cis,cis-muconic semialdehyde + H+  (cytosol)
   Genes: sdj:NCTC13534_00262
2. 3-Methylcatechol:oxygen 2,3-oxidoreductase(decyclizing), EC 1.13.11.2
   O2 + 3-Methylcatechol → 2-Hydroxy-6-oxo-hept-2,4-dienoate + H+  (cytosol)
   Genes: sdj:NCTC13534_00262
Subsystem: Xylene degradation

1. S-Methyl-5'-Thioadenosine Amidohydrolase, EC 3.5.4.31
   5-Methylthioadenosine + H2O + H+ ⇌ 5'-Deoxy-5'-methylthioinosine + NH3  (cytosol)
   Genes: ada:A5CPEGH6_04350
Subsystem: S-methyl-5'-thioadenosine degradation III

1. Plasmenylethanolamine ethanolamine phosphohydrolase, EC 3.1.4.3
   Plasmenylethanolamine + H2O ⇌ 1-Alkenyl-2-acylglycerol + H+ + Phosphoethanolamine  (cytosol)
   Genes: cai:Caci_7366
Subsystem: Ether lipid metabolism

1. Cmp-3-Deoxy-D-Manno-Oct-2-Ulosonate:(Kdo)2-Lipid Iva 3-Deoxy-D-Manno-Oct-2-Ulosonate Transferase [(2->8) Glycosidic Bond-Forming], EC 2.4.99.14
   CMP-KDO + kdo2-lipid iva ⇌ Kdo3-lipid IVA + CMP + H+  (cytosol)
   Genes: ada:A5CPEGH6_05930
Subsystem: Kdo transfer to lipid IVA III (Chlamydia)

1. R09354
   Plicamycin → 4'-keto-mithramycin + 2 H+  (cytosol)
   Genes: ag:CAK50787
Subsystem: Biosynthesis of type II polyketide products

1. rxn41427_c, EC 2.8.1.m
   2 Reduced-ferredoxins + 3 H+ + H2S + L-Aspartate4-semialdehyde ⇌ 2 Oxidized-ferredoxins + H2O + Homocysteine  (cytosol)
Subsystem: L-methionine biosynthesis IV (archaea)

1. RXN-9458.ce
   2 Fe2+ [extracellular] ⇌ 2 Fe2+ [cytosol]
Subsystem: iron reduction and absorption

1. L-Aspartate-4-Semialdehyde Hydro-Lyase (Adding Pyruvate And Cyclizing), EC 4.2.1.52
   Pyruvate + L-Aspartate4-semialdehyde → Dihydrodipicolinate + 2 H2O + H+  (cytosol)
Subsystem: L-lysine biosynthesis I

1. Acyl-Coa:Sn-Glycerol-3-Phosphate 1-O-Acyltransferase, EC 2.3.1.15
   Glycerol-3-phosphate + strcoa ⇌ CoA + 1-octadecanoyl-sn-glycerol 3-phosphate  (cytosol)
Subsystem: superpathway of phospholipid biosynthesis I (bacteria)

1. SULFITE-REDUCTASE-FERREDOXIN-RXN, EC 1.8.7.1
   3 H2O + H2S + 6 Oxidized-ferredoxins ⇌ 6 H+ + Sulfite + 6 Reduced-ferredoxins  (cytosol)
Subsystem: assimilatory sulfate reduction II

1. NITROGENASE-RXN, EC 1.18.6.1
   16 H2O + 16 ATP + N2 + 8 Reduced-ferredoxins ⇌ 16 ADP + 16 Phosphate + 2 NH3 + 6 H+ + H2 + 8 Oxidized-ferredoxins  (cytosol)
Subsystem: nitrogen fixation I (ferredoxin)

1. D-glucose transport in via proton symport
   D-Glucose [extracellular] + H+ [extracellular] ⇌ D-Glucose [cytosol] + H+ [cytosol]
Subsystem: 1,3-propanediol biosynthesis (engineered)